Organism: Galactobacter valiniphilus. Proteins placed by automatic annotation (unreviewed entries).

Sub-pathway: 5-phospho-alpha-D-ribose 1-diphosphate from D-ribose 5-phosphate (route I)
Step 1 of 1: ribose-phosphate diphosphokinase (EC 2.7.6.1). Genes: prs (DWB68_09950, A0A399JD68)
  D-ribose 5-phosphate + ATP = 5-phospho-alpha-D-ribose 1-diphosphate + AMP + H(+) [RHEA:15609]

Pathway: 5-phospho-alpha-D-ribose 1-diphosphate biosynthesis (metabolic intermediate biosynthesis) in Galactobacter valiniphilus.
